Organism: Wenxinia marina DSM 24838. Proteins placed by automatic annotation (unreviewed entries).

Sub-pathway: dTMP from thymine
Step 1 of 2: thymidine phosphorylase (EC 2.4.2.4); pyrimidine-nucleoside phosphorylase (EC 2.4.2.2). Genes: deoA (Wenmar_02815, A0A0D0Q1V7)
  thymidine + phosphate = 2-deoxy-alpha-D-ribose 1-phosphate + thymine [RHEA:16037]

Pathway: dTMP biosynthesis via salvage pathway (pyrimidine metabolism) in Wenxinia marina DSM 24838.
